Ptprc
Organism: Rattus norvegicus (translated from human by orthology)
Modification: phosphorylation
Evidence: text mining, prediction, high-throughput screens or automatic expansion of pathway diagrams; not curated as such by hand; the effect may be indirect
Protein name: Receptor-type tyrosine-protein phosphatase C

Proteins and sites reported downstream:
1. Fyn: Tyr420 [NCI-PID; PMID 1464315]
2. Stat3: Ser727 [REACH; PMID 25252914]